N-acetylmuramate degradation in Prevotella communis

Class: Amino-sugar metabolism. Proteins placed by automatic annotation (unreviewed entries).

Member: N-acetylmuramic acid 6-phosphate etherase (EC 4.2.1.126). Genes: murQ (SAMN04487901_103115, A0A1H0EVU0)
  N-acetyl-D-muramate 6-phosphate + H2O = N-acetyl-D-glucosamine 6-phosphate + (R)-lactate [RHEA:26410]
